A KEGG organism pathway
Organism: Aquipseudomonas campi (Prokaryotes > Bacteria > other Gammaproteobacteria > Aquipseudomonas)
Projected from a reference pathway through KEGG orthologs, so not all of it need apply to this organism.

Reaction sequence 1:
(1) L-Arginine => N2-Succinyl-L-arginine. Succinyl-CoA + L-Arginine <=> CoA + N2-Succinyl-L-arginine (R00832, EC 2.3.1.109). Catalysed by arginine N-succinyltransferase: aruF (HNE05_05345), astA (HNE05_05350).
(2) N2-Succinyl-L-arginine => N2-Succinyl-L-ornithine. N2-Succinyl-L-arginine + 2 H2O <=> N2-Succinyl-L-ornithine + CO2 + 2 Ammonia (R04189, EC 3.5.3.23). Catalysed by succinylarginine dihydrolase: astB (HNE05_05360).
(3) N2-Succinyl-L-ornithine => N-Succinyl-L-glutamate 5-semialdehyde. N2-Succinyl-L-ornithine + 2-Oxoglutarate <=> N-Succinyl-L-glutamate 5-semialdehyde + L-Glutamate (R04217, EC 2.6.1.81). Catalysed by succinylornithine aminotransferase: HNE05_05340.
(4) N-Succinyl-L-glutamate 5-semialdehyde => N-Succinyl-L-glutamate. N-Succinyl-L-glutamate 5-semialdehyde + NAD+ + H2O <=> N-Succinyl-L-glutamate + NADH + H+ (R05049, EC 1.2.1.71). Catalysed by succinylglutamic semialdehyde dehydrogenase: astD (HNE05_05355).
(5) N-Succinyl-L-glutamate => L-Glutamate. N-Succinyl-L-glutamate + H2O <=> L-Glutamate + Succinate (R00411, EC 3.5.1.96). Catalysed by succinylglutamate desuccinylase: astE (HNE05_05370).

Reaction sequence 2:
(1) L-Arginine => Agmatine. L-Arginine <=> Agmatine + CO2 (R00566, EC 4.1.1.19). Catalysed by arginine decarboxylase: HNE05_06110; arginine decarboxylase: speA (HNE05_02190).
(2) Agmatine => Putrescine. Agmatine + H2O <=> Putrescine + Urea (R01157, EC 3.5.3.11). Catalysed by agmatinase: speB (HNE05_20105).
(3) New starting compound: S-Adenosyl-L-methionine => S-Adenosylmethioninamine. S-Adenosyl-L-methionine + H+ <=> S-Adenosylmethioninamine + CO2 (R00178, EC 4.1.1.50). Catalysed by S-adenosylmethionine decarboxylase: speD (HNE05_20345).
(4) S-Adenosylmethioninamine + Putrescine => Spermidine. S-Adenosylmethioninamine + Putrescine <=> 5'-Methylthioadenosine + Spermidine (R01920, EC 2.5.1.16). Catalysed by spermidine synthase: speE (HNE05_06375).

Reaction sequence 3:
(1) L-Glutamate => L-Glutamyl 5-phosphate. ATP + L-Glutamate <=> ADP + L-Glutamyl 5-phosphate (R00239, EC 2.7.2.11). Catalysed by glutamate 5-kinase: HNE05_14495.
(2) L-Glutamyl 5-phosphate => L-Glutamate 5-semialdehyde. L-Glutamate 5-semialdehyde + Orthophosphate + NADP+ <=> L-Glutamyl 5-phosphate + NADPH + H+ (R03313, EC 1.2.1.41). Catalysed by glutamate-5-semialdehyde dehydrogenase: HNE05_14955.
(3) L-Glutamate 5-semialdehyde <=> (S)-1-Pyrroline-5-carboxylate. L-Glutamate 5-semialdehyde <=> (S)-1-Pyrroline-5-carboxylate + H2O (R03314). Non-enzymatic.
(4) (S)-1-Pyrroline-5-carboxylate <=> L-Proline. L-Proline + NADP+ <=> (S)-1-Pyrroline-5-carboxylate + NADPH + H+ (R01251, EC 1.5.1.2). Catalysed by pyrroline-5-carboxylate reductase: HNE05_16875.

Reaction sequence 4:
(1) L-Proline => (S)-1-Pyrroline-5-carboxylate. L-Proline + Quinone <=> (S)-1-Pyrroline-5-carboxylate + Hydroquinone (R01253, EC 1.5.5.2). Catalysed by RHH-type transcriptional regulator, proline utilization regulon repressor / proline dehydrogenase / delta 1-pyrroline-5-carboxylate dehydrogenase: putA (HNE05_15075).
(2) (S)-1-Pyrroline-5-carboxylate <=> L-Glutamate 5-semialdehyde. L-Glutamate 5-semialdehyde <=> (S)-1-Pyrroline-5-carboxylate + H2O (R03314). Non-enzymatic.
(3) L-Glutamate 5-semialdehyde => L-Glutamate. L-Glutamate 5-semialdehyde + NADP+ + H2O <=> L-Glutamate + NADPH + H+ (R13148, EC 1.2.1.88). Catalysed by RHH-type transcriptional regulator, proline utilization regulon repressor / proline dehydrogenase / delta 1-pyrroline-5-carboxylate dehydrogenase: putA.

Reaction sequence 5 (genes listed for only part of it):
(1) Putrescine => gamma-L-Glutamylputrescine. Reaction R07414. No gene is listed for this step.
(2) gamma-L-Glutamylputrescine => gamma-Glutamyl-gamma-aminobutyraldehyde. gamma-L-Glutamylputrescine + H2O + Oxygen <=> gamma-Glutamyl-gamma-aminobutyraldehyde + Ammonia + Hydrogen peroxide (R07415, EC 1.4.3.-). Catalysed by gamma-glutamylputrescine oxidase: HNE05_12445, HNE05_18825, HNE05_09230.
(3) gamma-Glutamyl-gamma-aminobutyraldehyde => 4-(L-gamma-Glutamylamino)butanoate. gamma-Glutamyl-gamma-aminobutyraldehyde + NAD+ + H2O <=> 4-(L-gamma-Glutamylamino)butanoate + NADH + H+ (R07417, EC 1.2.1.99). Catalysed by 4-(gamma-glutamylamino)butanal dehydrogenase: HNE05_01325. Alternatively: gamma-Glutamyl-gamma-aminobutyraldehyde + NADP+ + H2O <=> 4-(L-gamma-Glutamylamino)butanoate + NADPH + H+ (R07418, EC 1.2.1.99). Catalysed by 4-(gamma-glutamylamino)butanal dehydrogenase: HNE05_01325.
(4) 4-(L-gamma-Glutamylamino)butanoate => 4-Aminobutanoate. Reaction R07419. No gene is listed for this step.

Further reactions:
* N-Acetylputrescine => N4-Acetylaminobutanal. N-Acetylputrescine + H2O + Oxygen <=> N4-Acetylaminobutanal + Ammonia + Hydrogen peroxide (R04025, EC 1.4.3.4). Catalysed by monoamine oxidase: HNE05_16755.
* (S)-1-Pyrroline-5-carboxylate <=> L-Proline. L-Proline + NAD+ <=> (S)-1-Pyrroline-5-carboxylate + NADH + H+ (R01248, EC 1.5.1.2). Catalysed by pyrroline-5-carboxylate reductase: HNE05_16875.
* L-Ornithine => Putrescine. L-Ornithine <=> Putrescine + CO2 (R00670, EC 4.1.1.17). Catalysed by ornithine decarboxylase: HNE05_01535.
* 4-Guanidinobutanamide => 4-Guanidinobutanoate. 4-Guanidinobutanamide + H2O <=> 4-Guanidinobutanoate + Ammonia (R03180, EC 3.5.1.4). Catalysed by amidase: HNE05_10515.
* 4-Guanidinobutanal => 4-Guanidinobutanoate. 4-Guanidinobutanal + NAD+ + H2O <=> 4-Guanidinobutanoate + NADH + H+ (R03177, EC 1.2.1.54). Catalysed by 4-guanidinobutyraldehyde dehydrogenase / NAD-dependent aldehyde dehydrogenase: HNE05_18800.
* Agmatine => N-Carbamoylputrescine. Agmatine + H2O <=> N-Carbamoylputrescine + Ammonia (R01416, EC 3.5.3.12). Catalysed by agmatine deiminase: aguA (HNE05_19000), aguA (HNE05_03880).
* N-Carbamoylputrescine => Putrescine. N-Carbamoylputrescine + H2O <=> Putrescine + CO2 + Ammonia (R01152, EC 3.5.1.53). Catalysed by N-carbamoylputrescine amidase: aguB (HNE05_19005).
* 4-Aminobutyraldehyde => 4-Aminobutanoate. 4-Aminobutyraldehyde + NAD+ + H2O <=> 4-Aminobutanoate + NADH + H+ (R02549, EC 1.2.1.-). Catalysed by 4-guanidinobutyraldehyde dehydrogenase / NAD-dependent aldehyde dehydrogenase: HNE05_18800.
* Putrescine => 4-Aminobutyraldehyde. Putrescine + Pyruvate <=> 4-Aminobutyraldehyde + L-Alanine (R08714, EC 2.6.1.113). Catalysed by putrescine---pyruvate transaminase: HNE05_19035, HNE05_01335.
* L-Glutamate 5-semialdehyde => L-Glutamate. L-Glutamate 5-semialdehyde + NAD+ + H2O <=> L-Glutamate + NADH + H+ (R00245, EC 1.2.1.88). Catalysed by RHH-type transcriptional regulator, proline utilization regulon repressor / proline dehydrogenase / delta 1-pyrroline-5-carboxylate dehydrogenase: putA.
* (S)-1-Pyrroline-5-carboxylate => L-Glutamate. (S)-1-Pyrroline-5-carboxylate + NAD+ + 2 H2O <=> L-Glutamate + NADH + H+ (R00707, EC 1.2.1.88). Catalysed by RHH-type transcriptional regulator, proline utilization regulon repressor / proline dehydrogenase / delta 1-pyrroline-5-carboxylate dehydrogenase: putA.
* L-1-Pyrroline-3-hydroxy-5-carboxylate => Hydroxyproline. Hydroxyproline + NAD+ <=> L-1-Pyrroline-3-hydroxy-5-carboxylate + NADH + H+ (R03291, EC 1.5.1.2). Catalysed by pyrroline-5-carboxylate reductase: HNE05_16875.
* L-1-Pyrroline-3-hydroxy-5-carboxylate => Hydroxyproline. Hydroxyproline + NADP+ <=> L-1-Pyrroline-3-hydroxy-5-carboxylate + NADPH + H+ (R03293, EC 1.5.1.2). Catalysed by pyrroline-5-carboxylate reductase: HNE05_16875.
* L-4-Hydroxyglutamate semialdehyde => L-erythro-4-Hydroxyglutamate. L-erythro-4-Hydroxyglutamate + NADH + H+ <=> L-4-Hydroxyglutamate semialdehyde + NAD+ + H2O (R05051, EC 1.2.1.88). Catalysed by RHH-type transcriptional regulator, proline utilization regulon repressor / proline dehydrogenase / delta 1-pyrroline-5-carboxylate dehydrogenase: putA.
* L-erythro-4-Hydroxyglutamate => (4R)-4-Hydroxy-2-oxoglutarate. L-erythro-4-Hydroxyglutamate + 2-Oxoglutarate <=> (4R)-4-Hydroxy-2-oxoglutarate + L-Glutamate (R05052, EC 2.6.1.1). Catalysed by aspartate aminotransferase: HNE05_05255.
* L-1-Pyrroline-3-hydroxy-5-carboxylate => L-erythro-4-Hydroxyglutamate. L-1-Pyrroline-3-hydroxy-5-carboxylate + NAD+ + 2 H2O <=> L-erythro-4-Hydroxyglutamate + NADH + H+ (R04444, EC 1.2.1.88). Catalysed by RHH-type transcriptional regulator, proline utilization regulon repressor / proline dehydrogenase / delta 1-pyrroline-5-carboxylate dehydrogenase: putA.
* L-1-Pyrroline-3-hydroxy-5-carboxylate => L-erythro-4-Hydroxyglutamate. L-1-Pyrroline-3-hydroxy-5-carboxylate + NADP+ + 2 H2O <=> L-erythro-4-Hydroxyglutamate + NADPH + H+ (R04445, EC 1.2.1.88). Catalysed by RHH-type transcriptional regulator, proline utilization regulon repressor / proline dehydrogenase / delta 1-pyrroline-5-carboxylate dehydrogenase: putA.
* Peptide => L-Proline. Peptide + H2O <=> L-Proline + Peptide (R00135, EC 3.4.11.5). Catalysed by proline iminopeptidase: pip (HNE05_15875).

This pathway is Arginine and proline metabolism - Aquipseudomonas campi.
KEGG pathway pcam00330
Class: Metabolism > Amino acid metabolism

Modules complete in this genome:
* Polyamine biosynthesis, arginine => agmatine => putrescine => spermidine (M00133)
* Proline biosynthesis, glutamate => proline (M00015)
* Arginine succinyltransferase pathway, arginine => glutamate (M00879)
* Proline degradation, proline => glutamate (M00970)
